Phosphate and sulfur in Thermomicrobium roseum DSM 5159
Subsystem of EMBL GEMs Thermomicrobium roseum DSM 5159, a genome-scale metabolic model of Thermomicrobium roseum DSM 5159. It holds 3 reactions and 1 gene.
The model file names no subsystems; reactions are grouped by the subsystem or pathway that their identifiers have in BiGG, VMH, KEGG or MetaCyc, so a group may be only a fragment of its pathway.

reaction | equation | compartment | EC | gene rule | PMID
FmnRD dependent monooxygenase  methanesulfonate | Methanesulfonate + O2 + Flavin mononucleotide reduced -> Formaldehyde + FMN + H+ + H2O + Sulfite | cytosol | - | WP_012641819.1 | -
FMN dependent monooxygenase  hexanesulfonate | O2 + Flavin mononucleotide reduced + Hexanesulfonate -> FMN + H+ + H2O + Sulfite + Hexanal | cytosol | - | WP_012641819.1 | -
FMN dependent monooxygenase  taurine | O2 + Taurine + Flavin mononucleotide reduced -> FMN + H+ + H2O + Sulfite + Aminoacetaldehyde | cytosol | - | WP_012641819.1 | -